XMP biosynthesis via de novo pathway in Clostridium neonatale

Class: Purine metabolism. Proteins placed by automatic annotation (unreviewed entries).

Sub-pathway: XMP from IMP
Step 1 of 1: IMP dehydrogenase (EC 1.1.1.205). Genes: guaB (CQ394_16335, A0A2A7MD41)
  IMP + NAD(+) + H2O = XMP + NADH + H(+) [RHEA:11708]
